Homoserine biosynthesis

Organism: Picea abies
Source: Plant Reactome R-PAB-1119295; GO: L-homoserine biosynthetic process (GO:0009090)

Inferred computationally, by protein orthology, from the curated rice pathway; names of forms and residue numbers follow that pathway's proteins.

Part of: Amino acid biosynthesis

Steps in order:

Step 1: aspartate kinase
L-Asp + ATP → L-aspartyl-4-phosphate + ADP
Takes place in: cytosol
Catalysed by: aspartate kinase, aspartate kinase activity (EC 2.7.2.4)
Where:
  L-Asp = L-aspartate(1-)
  L-aspartyl-4-phosphate = 4-phospho-L-aspartic acid
  aspartate kinase = any of Homologues of aspartokinase (LOC_OS03G63330.1), MA_10437017g0010
  Homologues of aspartokinase (LOC_OS03G63330.1) = any of MA_105948g0010, MA_86815g0010
Next: step 2
Leads on, in another pathway, to: aspartate-semialdehyde dehydrogenase plastidic (in Lysine biosynthesis VI)

Step 2: aspartate-semialdehyde dehydrogenase
L-aspartyl-4-phosphate + NADPH + H+ → L-aspartate-semialdehyde + NADP+ + Pi
Takes place in: cytosol
Catalysed by: Homologues of semialdehyde dehydrogenase (LOC_OS03G55280.1), aspartate-semialdehyde dehydrogenase (NADP+) activity (EC 1.2.1.11)
Where:
  L-aspartate-semialdehyde = L-aspartic 4-semialdehyde
  Homologues of semialdehyde dehydrogenase (LOC_OS03G55280.1) = any of MA_10432249g0010, MA_9048926g0010
Next: step 3
Leads on, in another pathway, to: dihydrodipicolinate synthase (in Lysine biosynthesis I)

Step 3: homoserine dehydrogenase
L-aspartate-semialdehyde + H+ + NAD(P)H → homoserine + NAD(P)+
Takes place in: cytosol
Catalysed by: homoserine dehydrogenase, homoserine dehydrogenase activity (EC 1.1.1.3)
Where:
  NAD(P)H = any of NADH, NADPH
  homoserine = L-homoserine
  NAD(P)+ = any of NAD+, NADP+
  homoserine dehydrogenase = any of MA_850263g0010, MA_10437017g0010
Leads on, in another pathway, to: homoserine kinase (in Methionine biosynthesis II)

Genes (6): MA_10432249g0010, MA_10437017g0010, MA_105948g0010, MA_850263g0010, MA_86815g0010, MA_9048926g0010